Glycosylphosphatidylinositol-anchor biosynthesis in Gordonia iterans

Class: Glycolipid biosynthesis. Proteins placed by automatic annotation (unreviewed entries).

Other members. Genes: C6V83_02770 (A0A2S0KCH8)
